Target: Chrac1
Organism: Mus musculus (translated from human by orthology)
Identifier: Q9JKP8
Protein name: Chromatin accessibility complex protein 1

Regulation collected from pathway and interaction resources:
1. E2f4 (Transcription factor E2F4) regulates transcription of Chrac1 [HTRIdb, JASPAR, PAZAR, DoRothEA confidence C; PMID 17531812]
2. Binding partners, no direction known: Pole3 [HINT, HPRD, HuRI, IntAct, SPIKE; PMID 10880450, 33961781, 21516116, 25416956, 32296183, 16189514]; Smarca5 [HINT, HPRD, SPIKE; PMID 14759371, 35271311, 12434153, 16189514]